Organism: Halarsenatibacter silvermanii. Proteins placed by automatic annotation (unreviewed entries).

Sub-pathway: chorismate from D-erythrose 4-phosphate and phosphoenolpyruvate
Step 2 of 7: 3-dehydroquinate synthase (EC 4.2.3.4). Genes: aroB (SAMN04488692_11211, A0A1G9P5K4)
  7-phospho-2-dehydro-3-deoxy-D-arabino-heptonate = 3-dehydroquinate + phosphate [RHEA:21968]
Step 3 of 7: 3-dehydroquinate dehydratase (EC 4.2.1.10). Genes: aroQ (SAMN04488692_104124, A0A1G9JY73)
  3-dehydroquinate = 3-dehydroshikimate + H2O [RHEA:21096]
Step 4 of 7: shikimate dehydrogenase (NADP(+)) (EC 1.1.1.25). Genes: aroE (SAMN04488692_104136, A0A1G9JZY2)
  shikimate + NADP(+) = 3-dehydroshikimate + NADPH + H(+) [RHEA:17737]
Step 5 of 7: shikimate kinase (EC 2.7.1.71). Genes: aroK (SAMN04488692_104125, A0A1G9JZP6)
  shikimate + ATP = 3-phosphoshikimate + ADP + H(+) [RHEA:13121]
Step 6 of 7: 3-phosphoshikimate 1-carboxyvinyltransferase (EC 2.5.1.19). Genes: aroA (SAMN04488692_1127, A0A1G9P4M0)
  3-phosphoshikimate + phosphoenolpyruvate = 5-O-(1-carboxyvinyl)-3-phosphoshikimate + phosphate [RHEA:21256]
Step 7 of 7: chorismate synthase (EC 4.2.3.5). Genes: aroC (SAMN04488692_11210, A0A1G9P4S5)
  5-O-(1-carboxyvinyl)-3-phosphoshikimate = chorismate + phosphate [RHEA:21020]

Pathway: chorismate biosynthesis (metabolic intermediate biosynthesis) in Halarsenatibacter silvermanii.
